Organism: Zea mays CML247
Source: MaizeGDB_E2P2_CML247 E2P2 pathway table (computationally predicted pathway/genome database)

Reactions in order:
1. spermine + dioxygen + H2O => N-(3-aminopropyl)-4-aminobutanal + propane-1,3-diamine + hydrogen peroxide (EC 1.5.3.11)
   enzyme: EC 1.5.3.11, encoded by Zm00023ab009460, Zm00023ab425670
2. N-(3-aminopropyl)-4-aminobutanal => 1-(3-aminopropyl)-pyrrolinium + H2O (spontaneous)
3. 1-(3-aminopropyl)-pyrrolinium => H+ + 1,5-diazabicyclononane (spontaneous)
4. spermidine + dioxygen + H2O => propane-1,3-diamine + 4-aminobutanal + hydrogen peroxide (EC 1.5.3.14)
   no enzyme is linked to this step in the database
5. 4-aminobutanal <=> 1-pyrroline + H2O (EC 2.6.1.82; spontaneous)

Genes (2): Zm00023ab009460, Zm00023ab425670

The pathway described above is: spermine and spermidine degradation II

Identifier: PWY-6440
Synonyms: polyamine degradation II
Pathway class: Spermine and Spermidine Degradation
Linked pathways: propane-1,3-diamine -> β-alanine biosynthesis I
Expected taxonomic range: Viridiplantae
Expected taxonomic range: Viridiplantae
References: PMID 1366693, 15064377, 16406305, 18583528

Summary (from the reference record of this pathway):
General Background Polyamines are widespread in both prokaryotes and eukaryotes, with spermine, spermidine, and putrescine being the most abundant ones. Polyamines play important roles in cell growth and differentiation, in response to abiotic stress such as potassium deficiency, osmotic shock, drought and salt stress, and in plant-pathogen interactions. In plants, polyamines can be degraded via two routes, the so-called terminal catabolic pathway and the back-conversion pathway. In both cases, H2O2 was produced as a by-product. In the terminal catabolic pathway, plant apoplastic polyamine oxidases (PAOs) oxidize spermine and spermidine to 1,3-diaminopropane, H2O2 and the corresponding aminoaldehydes. These compounds cannot be converted directly to other polyamines. Therefore, this route is referred to as the terminal catabolic pathway [PMID 16406305]. In the back-conversion pathway, polyamines are interconverted. The peroxisome-localized PAOs oxidize spermine to spermidine, and then oxidize spermidine to putrescine [PMID 18583528]. Putrescine can be further degraded by putrescine oxidase (see putrescine degradation IV). About This Pathway The terminal catabolic pathway has only been found in monocots. PAOs involved in this route have been characterized in maize, barley, millet, and oat [PMID 1366693]. The association of these PAOs with cell walls suggested they could play specific roles in apoplastic processes such as cell wall maturation and lignification, wound healing, and cell wall reinforcement during pathogen invasion. 1,3-diaminopropane formed from either spermine or spermidine, is a precursor in β-alanine biosynthesis I.
